(S)-allantoin degradation in Ectopseudomonas toyotomiensis

Class: Nitrogen metabolism. Proteins placed by automatic annotation (unreviewed entries).

Member: ureidoglycolate lyase (EC 4.3.2.3). Genes: allA (SAMN05216177_10253, A0A1I5P068), allA (SAMN05216177_106205, A0A1I5UG86)
  (S)-ureidoglycolate = urea + glyoxylate [RHEA:11304]
